Organism: Falsihalocynthiibacter arcticus. Proteins placed by automatic annotation (unreviewed entries).

Sub-pathway: betaine aldehyde from choline (cytochrome c reductase route)
Step 1 of 1: choline dehydrogenase (EC 1.1.99.1). Genes: RC74_00750 (A0A126UVA5)
  choline + A = betaine aldehyde + AH2 [RHEA:17433]

Not placed at a step:
Other members. Genes: betI (RC74_00760, A0A126V5A7)

Pathway: betaine biosynthesis via choline pathway (amine and polyamine biosynthesis) in Falsihalocynthiibacter arcticus.
